One subsystem of 9823 (GEMsforTrophicLevels), a genome-scale metabolic model of Sus scrofa: 9 reactions and 7 genes.

- PC-LD pool + retinol → 2-lysolecithin pool + retinyl-ester in the cytosol. Lecithin Retinol Acyltransferase, encoded by LRAT. PMID 14596594, 1503811, 15474300.
- 11-cis-retinol + PC-LD pool → 2-lysolecithin pool + retinyl-ester in the cytosol. Lecithin Retinol Acyltransferase (11-Cis) (EC 1.14.14.1), no gene assigned. PMID 1503811.
- 9-cis-retinol + PC-LD pool → 2-lysolecithin pool + Fatty Acid 9-Cis-Retinol in the cytosol. Lecithin Retinol Acyltransferase (9-Cis) (EC 5.4.99.7), no gene assigned. PMID 1503811.
- 9-cis-retinol + NADP+ → 9-cis-retinal + H+ + NADPH in the cytosol. Retinol Dehydrogenase (9-Cis, NADPH) (EC 1.1.1.105), encoded by RDH11 or RDH12 or SDR16C5 or RDH14 or RDH8 or RDH13. PMID 12226107, 12372410, 12435598, 1503811, 15258582, 15322982.
- 9-cis-retinal + H+ + NADPH + O2 → 4-OH-retinal + H2O + NADP+ in the cytosol. RE1906 (EC 2.5.1.18), no gene assigned. PMID 9647871.
- 11-cis-retinal + H+ + NADPH + O2 → 4-OH-9-cis-retinal + H2O + NADP+ in the cytosol. RE1905 (EC 2.5.1.18), no gene assigned. PMID 9647871.
- H2O + 2 NAD+ + Vitamin A2 ⇌ 3 H+ + 2 NADH + All-Trans-3,4-Didehydroretinoate in the cytosol. RE2152 (EC 1.14.99.1), no gene assigned. PMID 9647871.
- 13,14-Epoxy-Retinol ⇌ 14-Hydroxy-4,14-Retro-Retinol in the cytosol. RE2250 (EC 2.1.1.6), no gene assigned. PMID 9647871.
- H2O + 13,14-Epoxy-Retinol ⇌ 13,14-Dihydroxy-Retinol in the cytosol. RE2452, no gene assigned. PMID 7642543.

Genes: LRAT, RDH11, RDH12, SDR16C5, RDH14, RDH8, RDH13

Subsystem: Vitamin A metabolism